Pathway: Benzoate degradation - Paraburkholderia phymatum
KEGG pathway bph00362
Organism: Paraburkholderia phymatum (Prokaryotes > Bacteria > Betaproteobacteria > Paraburkholderia)
The steps and any description are KEGG's general ones. This genome's genes are matched to them by orthology.
Class: Metabolism > Xenobiotics biodegradation and metabolism

Catechol ortho-cleavage, catechol => 3-oxoadipate (module M00568, complete in this genome)
1. Catechol => cis,cis-Muconate. Catechol + Oxygen <=> cis,cis-Muconate (R00817, EC 1.13.11.1). Catalysed by catechol 1,2-dioxygenase: Bphy_4028.
2. cis,cis-Muconate <=> (S)-5-Oxo-2,5-dihydrofuran-2-acetate (R06989, EC 5.5.1.1). Catalysed by muconate cycloisomerase: Bphy_4029.
3. (S)-5-Oxo-2,5-dihydrofuran-2-acetate <=> 2-Oxo-2,3-dihydrofuran-5-acetate (R06990, EC 5.3.3.4). Catalysed by muconolactone D-isomerase: Bphy_4027.
4. 2-Oxo-2,3-dihydrofuran-5-acetate => 3-Oxoadipate. 2-Oxo-2,3-dihydrofuran-5-acetate + H2O <=> 3-Oxoadipate (R02991, EC 3.1.1.24). Catalysed by 3-oxoadipate enol-lactonase: Bphy_4460, Bphy_0193.

Further reactions
  Cyclohexane-1-carboxylate => trans-4-Hydroxycyclohexanecarboxylate. Cyclohexane-1-carboxylate + 2 Reduced ferredoxin + Oxygen + 2 H+ <=> trans-4-Hydroxycyclohexanecarboxylate + 2 Oxidized ferredoxin + H2O (R13327, EC 1.14.15.40). Catalysed by cyclohexane-1-carboxylate 4-trans-hydroxylase: Bphy_6093.
  2-Hydroxy-2,4-pentadienoate => 4-Hydroxy-2-oxopentanoate. 2-Hydroxy-2,4-pentadienoate + H2O <=> 4-Hydroxy-2-oxopentanoate (R02601, EC 4.2.1.80). Catalysed by 2-keto-4-pentenoate hydratase: Bphy_1231, Bphy_4537, Bphy_3512, Bphy_4255.
  4-Hydroxy-2-oxopentanoate => Acetaldehyde + Pyruvate. Acetaldehyde + Pyruvate <=> 4-Hydroxy-2-oxopentanoate (R00750, EC 4.1.3.39). Catalysed by 4-hydroxy 2-oxovalerate aldolase: Bphy_3510, Bphy_4539.
  Acetaldehyde <=> Acetyl-CoA. Acetaldehyde + CoA + NAD+ <=> Acetyl-CoA + NADH + H+ (R00228, EC 1.2.1.10). Catalysed by acetaldehyde dehydrogenase: Bphy_3511, Bphy_4538.
  2-Hydroxymuconate <=> gamma-Oxalocrotonate (R03966, EC 5.3.2.6). Catalysed by 4-oxalocrotonate tautomerase: Bphy_6795, Bphy_5684, Bphy_3369, Bphy_7095, Bphy_6459, Bphy_6458.
  Benzene-1,2,4-triol => 3-Hydroxy-cis,cis-muconate. Benzene-1,2,4-triol + Oxygen <=> 3-Hydroxy-cis,cis-muconate (R04061, EC 1.13.11.37). Catalysed by hydroxyquinol 1,2-dioxygenase: Bphy_5624.
  2-Maleylacetate => 3-Oxoadipate. 3-Oxoadipate + NAD+ <=> 2-Maleylacetate + NADH + H+ (R02988, EC 1.3.1.32). Catalysed by maleylacetate reductase: Bphy_5623.
  3-Oxoadipate => 3-Oxoadipyl-CoA. Succinyl-CoA + 3-Oxoadipate <=> Succinate + 3-Oxoadipyl-CoA (R02990, EC 2.8.3.6). Catalysed by 3-oxoadipate CoA-transferase, alpha subunit: Bphy_4457; 3-oxoadipate CoA-transferase, beta subunit: Bphy_4458.
  3-Oxoadipyl-CoA => Succinyl-CoA + Acetyl-CoA. Succinyl-CoA + Acetyl-CoA <=> CoA + 3-Oxoadipyl-CoA (R00829, EC 2.3.1.16, 2.3.1.174). Catalysed by acetyl-CoA acyltransferase: Bphy_0387, Bphy_1030; 3-oxoadipyl-CoA thiolase: Bphy_2690, Bphy_3767.
  2-Maleylacetate => 3-Oxoadipate. 3-Oxoadipate + NADP+ <=> 2-Maleylacetate + NADPH + H+ (R02989, EC 1.3.1.32). Catalysed by maleylacetate reductase: Bphy_5623.
  3,4-Dihydroxybenzoate => 3-Carboxy-cis,cis-muconate. 3,4-Dihydroxybenzoate + Oxygen <=> 3-Carboxy-cis,cis-muconate (R01631, EC 1.13.11.3). Catalysed by protocatechuate 3,4-dioxygenase, alpha subunit: Bphy_3890; protocatechuate 3,4-dioxygenase, beta subunit: Bphy_3889.
  3-Carboxy-cis,cis-muconate => 2-Carboxy-2,5-dihydro-5-oxofuran-2-acetate. 2-Carboxy-2,5-dihydro-5-oxofuran-2-acetate <=> 3-Carboxy-cis,cis-muconate (R03307, EC 5.5.1.2). Catalysed by 3-carboxy-cis,cis-muconate cycloisomerase: Bphy_4459.
  2-Carboxy-2,5-dihydro-5-oxofuran-2-acetate <=> 2-Oxo-2,3-dihydrofuran-5-acetate. 2-Carboxy-2,5-dihydro-5-oxofuran-2-acetate <=> 2-Oxo-2,3-dihydrofuran-5-acetate + CO2 (R03470, EC 4.1.1.44). Catalysed by 4-carboxymuconolactone decarboxylase: Bphy_4461, Bphy_5221, Bphy_0944, Bphy_6793, Bphy_5797.
  3,4-Dihydroxybenzoate => 4-Carboxy-2-hydroxymuconate semialdehyde. 3,4-Dihydroxybenzoate + Oxygen <=> 4-Carboxy-2-hydroxymuconate semialdehyde (R01632, EC 1.13.11.8). Catalysed by protocatechuate 4,5-dioxygenase, alpha chain: Bphy_3205; protocatechuate 4,5-dioxygenase, beta chain: Bphy_3204.
  Parapyruvate => Pyruvate. Parapyruvate <=> 2 Pyruvate (R00008, EC 4.1.3.17). Catalysed by 4-hydroxy-4-methyl-2-oxoglutarate aldolase: Bphy_6374, Bphy_3207.
  4-Hydroxybenzoate <=> 3,4-Dihydroxybenzoate. 4-Hydroxybenzoate + Oxygen + NADPH + H+ <=> 3,4-Dihydroxybenzoate + NADP+ + H2O (R01298, EC 1.14.13.2). Catalysed by p-hydroxybenzoate 3-monooxygenase: Bphy_4014, Bphy_4456.
  4-Hydroxybenzoyl-CoA => 4-Hydroxybenzoate. 4-Hydroxybenzoyl-CoA + H2O <=> 4-Hydroxybenzoate + CoA (R01301, EC 3.1.2.23). Catalysed by 4-hydroxybenzoyl-CoA thioesterase: Bphy_4073.
  Benzoyl-CoA => 2,3-Epoxy-2,3-dihydrobenzoyl-CoA. Benzoyl-CoA + NADPH + H+ + Oxygen <=> 2,3-Epoxy-2,3-dihydrobenzoyl-CoA + NADP+ + H2O (R09555, EC 1.14.13.208). Catalysed by benzoyl-CoA 2,3-epoxidase subunit A: Bphy_1538; benzoyl-CoA 2,3-epoxidase subunit B: Bphy_1539.
  2,3-Epoxy-2,3-dihydrobenzoyl-CoA => 3,4-Didehydroadipyl-CoA semialdehyde. 2,3-Epoxy-2,3-dihydrobenzoyl-CoA + 2 H2O <=> 3,4-Didehydroadipyl-CoA semialdehyde + Formate (R09556, EC 4.1.2.44). Catalysed by benzoyl-CoA-dihydrodiol lyase: Bphy_1540.
  3-Hydroxypimeloyl-CoA => 3-Oxopimeloyl-CoA. 3-Hydroxypimeloyl-CoA + NAD+ <=> 3-Oxopimeloyl-CoA + NADH + H+ (R05305, EC 1.1.1.35). Catalysed by 3-hydroxyacyl-CoA dehydrogenase: Bphy_1028, Bphy_7224, Bphy_0386.
  3-Oxopimeloyl-CoA => Glutaryl-CoA. 3-Oxopimeloyl-CoA + CoA <=> Glutaryl-CoA + Acetyl-CoA (R05586, EC 2.3.1.16). Catalysed by acetyl-CoA acyltransferase: Bphy_0387, Bphy_1030.
  Glutaryl-CoA => Crotonoyl-CoA. Glutaryl-CoA + Electron-transferring flavoprotein <=> Crotonoyl-CoA + Reduced electron-transferring flavoprotein + CO2 (R02488, EC 1.3.8.6). Catalysed by glutaryl-CoA dehydrogenase: Bphy_2438.
  Crotonoyl-CoA => (S)-3-Hydroxybutanoyl-CoA. (S)-3-Hydroxybutanoyl-CoA <=> Crotonoyl-CoA + H2O (R03026, EC 4.2.1.17). Catalysed by enoyl-CoA hydratase: Bphy_2688.
  (S)-3-Hydroxybutanoyl-CoA => Acetoacetyl-CoA. (S)-3-Hydroxybutanoyl-CoA + NADP+ <=> Acetoacetyl-CoA + NADPH + H+ (R01976, EC 1.1.1.157). Catalysed by 3-hydroxybutyryl-CoA dehydrogenase: Bphy_1983, Bphy_5650.
  Acetoacetyl-CoA => Acetyl-CoA. 2 Acetyl-CoA <=> CoA + Acetoacetyl-CoA (R00238, EC 2.3.1.16, 2.3.1.9). Catalysed by acetyl-CoA C-acetyltransferase: Bphy_0975, Bphy_4941, Bphy_1030, Bphy_0178, Bphy_1703, Bphy_0970, Bphy_4497, Bphy_4922; acetyl-CoA acyltransferase: Bphy_0387, Bphy_1030.
  Benzoate => Benzoyl-CoA. ATP + Benzoate + CoA <=> AMP + Diphosphate + Benzoyl-CoA (R01422, EC 6.2.1.25). Catalysed by benzoate-CoA ligase: Bphy_1543.
  2-Hydroxy-2-hydropyrone-4,6-dicarboxylate => 2-Pyrone-4,6-dicarboxylate. 2-Hydroxy-2-hydropyrone-4,6-dicarboxylate + NAD+ <=> 2-Pyrone-4,6-dicarboxylate + NADH + H+ (R04278, EC 1.1.1.312). Catalysed by 2-hydroxy-4-carboxymuconate semialdehyde hemiacetal dehydrogenase: Bphy_3203.
  2-Pyrone-4,6-dicarboxylate => (1E)-4-Oxobut-1-ene-1,2,4-tricarboxylate. 2-Pyrone-4,6-dicarboxylate + H2O <=> (1E)-4-Oxobut-1-ene-1,2,4-tricarboxylate (R04277, EC 3.1.1.57). Catalysed by 2-pyrone-4,6-dicarboxylate lactonase: Bphy_3206.
  (1E)-4-Oxobut-1-ene-1,2,4-tricarboxylate => 4-Carboxy-4-hydroxy-2-oxoadipate. 4-Carboxy-4-hydroxy-2-oxoadipate <=> (1E)-4-Oxobut-1-ene-1,2,4-tricarboxylate + H2O (R04478, EC 4.2.1.83). Catalysed by 4-oxalmesaconate hydratase: Bphy_3208, Bphy_6375.
  4-Carboxy-4-hydroxy-2-oxoadipate <=> Oxaloacetate + Pyruvate (R00350, EC 4.1.3.17). Catalysed by 4-hydroxy-4-methyl-2-oxoglutarate aldolase: Bphy_6374, Bphy_3207.
  (1E)-4-Oxobut-1-ene-1,2,4-tricarboxylate <=> (1E,3E)-4-Hydroxybuta-1,3-diene-1,2,4-tricarboxylate (R07839, EC 5.3.2.8). Catalysed by 4-oxalomesaconate tautomerase: Bphy_3209.
  2-Hydroxy-2-hydropyrone-4,6-dicarboxylate => 2-Pyrone-4,6-dicarboxylate. 2-Hydroxy-2-hydropyrone-4,6-dicarboxylate + NADP+ <=> 2-Pyrone-4,6-dicarboxylate + NADPH + H+ (R04279, EC 1.1.1.312). Catalysed by 2-hydroxy-4-carboxymuconate semialdehyde hemiacetal dehydrogenase: Bphy_3203.
  Benzoate => (1R,6S)-1,6-Dihydroxycyclohexa-2,4-diene-1-carboxylate. Benzoate + NADH + H+ + Oxygen <=> (1R,6S)-1,6-Dihydroxycyclohexa-2,4-diene-1-carboxylate + NAD+ (R05621, EC 1.14.12.10). Catalysed by benzoate/toluate 1,2-dioxygenase subunit alpha: Bphy_5352; benzoate/toluate 1,2-dioxygenase subunit beta: Bphy_5351; benzoate/toluate 1,2-dioxygenase reductase component: Bphy_5350, Bphy_6093.
  (1R,6S)-1,6-Dihydroxycyclohexa-2,4-diene-1-carboxylate => Catechol. (1R,6S)-1,6-Dihydroxycyclohexa-2,4-diene-1-carboxylate + NAD+ <=> Catechol + NADH + CO2 + H+ (R00813, EC 1.3.1.25). Catalysed by dihydroxycyclohexadiene carboxylate dehydrogenase: Bphy_5349.
  Benzoate => (1R,6S)-1,6-Dihydroxycyclohexa-2,4-diene-1-carboxylate. Benzoate + NADPH + H+ + Oxygen <=> (1R,6S)-1,6-Dihydroxycyclohexa-2,4-diene-1-carboxylate + NADP+ (R05622, EC 1.14.12.10). Catalysed by benzoate/toluate 1,2-dioxygenase subunit alpha: Bphy_5352; benzoate/toluate 1,2-dioxygenase subunit beta: Bphy_5351; benzoate/toluate 1,2-dioxygenase reductase component: Bphy_5350, Bphy_6093.

Modules complete in this genome
  Benzoate degradation, benzoate => catechol / methylbenzoate => methylcatechol (M00551)
  Catechol ortho-cleavage, catechol => 3-oxoadipate (M00568)
